Fatty acid biosynthesis in Mucilaginibacter psychrotolerans

Class: Lipid metabolism. Proteins placed by automatic annotation (unreviewed entries).

Member: beta-ketoacyl-[acyl-carrier-protein] synthase III (EC 2.3.1.180). Genes: fabH (E2R66_02745, A0A4Y8SNQ7)
  malonyl-[ACP] + acetyl-CoA + H(+) = 3-oxobutanoyl-[ACP] + CO2 + CoA [RHEA:12080]
Member: 3-oxoacyl-[acyl-carrier-protein] reductase (EC 1.1.1.100). Genes: fabG (E2R66_23720, A0A4Y8S4L1)
  a (3R)-hydroxyacyl-[ACP] + NADP(+) = a 3-oxoacyl-[ACP] + NADPH + H(+) [RHEA:17397]
Member: beta-ketoacyl-[acyl-carrier-protein] synthase I (EC 2.3.1.41); beta-ketoacyl-[acyl-carrier-protein] synthase II (EC 2.3.1.179). Genes: fabF (E2R66_19495, A0A4Y8S953), fabF (E2R66_06015, A0A4Y8SLA8)
  a fatty acyl-[ACP] + malonyl-[ACP] + H(+) = a 3-oxoacyl-[ACP] + holo-[ACP] + CO2 [RHEA:22836]
  (9Z)-hexadecenoyl-[ACP] + malonyl-[ACP] + H(+) = 3-oxo-(11Z)-octadecenoyl-[ACP] + holo-[ACP] + CO2 [RHEA:55040]
Other members. Genes: acpP (E2R66_19500, A0A4Y8S916), accB (E2R66_02740, A0A4Y8SP63)
